guanosine nucleotides degradation II

Organism: Zea mays Ky21
Source: MaizeGDB_E2P2_Ky21 E2P2 pathway table (computationally predicted pathway/genome database)

Identifier: PWY-6606
Pathway class: Guanosine Nucleotide Degradation
Evidence in the reference record: computational

Summary (from the reference record of this pathway):
General Background The distinction between nucleoside degradation and salvage is not always straight forward. A general rule is that degradation pathways start with the nucleotide forms and convert them to simpler forms, eventually leading to complete mineralization, while salvage pathways start with either the nucleoside or the free base form, and convert those to the nucleotide forms. Nucleotide recycling is achieved by a combination of both types - a nucleotide is partially degraded via a degradation pathway, but the products are shuttled into a salvage pathway rather then towrds complete mineralization. About This Pathway In most plants, purine nucleotides are completely degraded to CO2 and ammonia via the ureides S-allantoin and allantoate. This degradation proceeds via the intermediates xanthine and urate. The initial step of GMP degradation in this pathway is the conversion of GMP to guanosine, which can be degraded to xanthine via guanine. The enzyme that converts guanosine to guanine, guanosine deaminase, has been reported in fungi [PMID 7551735] and green plants. A different route from guanosine to xanthine is described in guanosine nucleotides degradation I. xanthine is converted to urate by xanthine dehydrogenase [PMID 14726515], and the latter is converted to S-allantoin as described in urate degradation to allantoin. This plant/fungal pathway is very similar to that found in mammals. However, mammals do not have the enzyme guanosine deaminase (EC 3.5.4.15) and instead use purine nucleoside phosphorylase (EC 2.4.2.1) [PMID 14725335] (see pathway guanosine nucleotides degradation III).

Steps:
1. GMP + H2O => guanosine + phosphate (EC 3.1.3.5; RXN-7609)
   enzyme: 5'-nucleotidase, encoded by Zm00031ab061710, Zm00031ab160880, Zm00031ab227400, Zm00031ab314500, Zm00031ab326530, Zm00031ab347510, Zm00031ab375780
2. guanosine + H2O => D-ribofuranose + guanine (EC 3.2.2.1; RXN0-366)
   enzyme: purine nucleosidase, encoded by Zm00031ab100150
3. H+ + H2O + guanine => xanthine + ammonium (EC 3.5.4.3; GUANINE-DEAMINASE-RXN)
   enzyme: guanine deaminase, encoded by Zm00031ab065850, Zm00031ab100120, Zm00031ab100960, Zm00031ab178420, Zm00031ab316100, Zm00031ab316110, Zm00031ab415900
4. xanthine + NAD+ + H2O <=> urate + NADH + H+ (EC 1.17.1.4; RXN0-901)
   enzyme: xanthine dehydrogenase, encoded by Zm00031ab003490, Zm00031ab021580, Zm00031ab042020, Zm00031ab377240, Zm00031ab428400

Genes (20): Zm00031ab061710, Zm00031ab160880, Zm00031ab227400, Zm00031ab314500, Zm00031ab326530, Zm00031ab347510, Zm00031ab375780, Zm00031ab100150, Zm00031ab065850, Zm00031ab100120, Zm00031ab100960, Zm00031ab178420, Zm00031ab316100, Zm00031ab316110, Zm00031ab415900, Zm00031ab003490, Zm00031ab021580, Zm00031ab042020, Zm00031ab377240, Zm00031ab428400
